A KEGG organism pathway
Organism: Shinella oryzae (Prokaryotes > Bacteria > Alphaproteobacteria > Shinella)
Genes are placed on KEGG's reference pathway by orthology. The organism may not use every step.
Only part of this genome's gene assignments is listed here.

[Interactions and regulation (reference wiring, genes placed by orthology)]
- K6301_09015 [acrA] group (K6301_09015 [acrA], K6301_09065 [acrA], K6301_11105 [acrA], K6301_23755 [acrA]) binds K6301_09060 [acrB]/K6301_11110 [acrB]/K6301_23750 [acrB].
- lpxA activates KDO2-lipid A.

[Genes]
- lpxA (K6301_06525): UDP-N-acetylglucosamine acyltransferase [K00677; EC 2.3.1.129]
- K6301_09015: efflux RND transporter periplasmic adaptor subunit [K03585]
- K6301_09065: efflux RND transporter periplasmic adaptor subunit [K03585]
- K6301_11105: efflux RND transporter periplasmic adaptor subunit [K03585]
- K6301_23755: efflux RND transporter periplasmic adaptor subunit [K03585]
- K6301_04055: Do family serine endopeptidase [K04771; EC 3.4.21.107]
- K6301_08945: DegQ family serine endoprotease [K04771; EC 3.4.21.107]
- K6301_17825: DegQ family serine endoprotease [K04771; EC 3.4.21.107]
- mprF (K6301_22455): bifunctional lysylphosphatidylglycerol flippase/synthetase MprF [K14205; EC 2.3.2.3]
- K6301_09060: multidrug efflux RND transporter permease subunit [K18138]
- K6301_11110: efflux RND transporter permease subunit [K18138]
- K6301_23750: efflux RND transporter permease subunit [K18138]

The pathway described above: Cationic antimicrobial peptide (CAMP) resistance - Shinella oryzae
KEGG pathway soj01503
Class: Human Diseases > Drug resistance: antimicrobial
